A KEGG organism pathway
Organism: Capricornis sumatraensis (Sumatran serow) (Eukaryotes > Animals > Mammals > Artiodactyla)
Genes are placed on KEGG's reference pathway by orthology. The organism may not use every step.

## Interactions and regulation (reference wiring, genes placed by orthology)
- Key: -> activation, -| inhibition, => induced expression, =| repressed expression, --- binding, -+- dissociation, ..> indirect effect, -/- lost interaction, ... state change.
- COL1A2 group (COL1A2, COL1A1, COL2A1, COL4A6, COL4A5, COL4A3, COL4A4, COL4A1, COL4A2, COL6A3, COL6A2, COL6A1, COL6A5, COL6A6, COL9A2, COL9A1, COL9A3) -> the complex of ITGB1 + ITGA1
- LAMC1 group (LAMC1, LAMB1, LAMA2, LAMA1, LAMA5, LAMA3, LAMA4, LAMB3, LAMB4, LAMC2, LAMC3) -> the complex of ITGB1 + ITGA1
- COL1A2 group -> the complex of ITGA2 + ITGB1
- LAMC1 group -> the complex of ITGA2 + ITGB1
- FN1 -> the complex of ITGA8 + ITGB1
- VTN -> the complex of ITGA8 + ITGB1
- TNXB group (TNXB, TNC, TNR, TNN) -> the complex of ITGA8 + ITGB1
- the complex of NPNT + FREM1/FREM2 + FRAS1 -> the complex of ITGA8 + ITGB1
- VTN -> the complex of ITGAV + ITGB3
- FN1 -> the complex of ITGAV + ITGB3
- VWF -> the complex of ITGAV + ITGB3
- SPP1 -> the complex of ITGAV + ITGB3
- IBSP -> the complex of ITGAV + ITGB3
- DMP1 -> the complex of ITGAV + ITGB3
- MEPE -> the complex of ITGAV + ITGB3
- COL1A2 group -> CD44
- CD44 is linked to Hyaluronic acid via Hyaluronic acid
- FN1 -> CD44
- LAMC1 group -> CD44
- COL1A2 group -> SDC1/SDC4
- FN1 -> SDC1/SDC4
- CHAD -> the complex of ITGA2 + ITGB1
- LAMC1 group -> the complex of ITGA3 + ITGB1
- RELN -> the complex of ITGA3 + ITGB1
- THBS1 group (THBS1, THBS3, THBS4, COMP, THBS2) -> the complex of ITGA3 + ITGB1
- COL1A2 group -> the complex of ITGA3 + ITGB1
- TNXB group -> the complex of ITGA9 + ITGB1
- SPP1 -> the complex of ITGA9 + ITGB1
- COL1A2 group -> the complex of ITGA9 + ITGB1
- LAMC1 group -> the complex of ITGA9 + ITGB1
- TNXB group -> the complex of ITGAV + ITGB3
- THBS1 group -> the complex of ITGAV + ITGB3
- VTN -> the complex of ITGA2B + ITGB3
- FN1 -> the complex of ITGA2B + ITGB3
- VWF -> the complex of ITGA2B + ITGB3
- THBS1 group -> the complex of ITGA2B + ITGB3
- THBS1 group -> SDC1/SDC4
- TNXB group -> SDC1/SDC4
- LAMC1 group -> SV2A/SV2C/SV2B
- FN1 -> the complex of ITGA3 + ITGB1
- FN1 -> the complex of ITGA4 + ITGB1
- SPP1 -> the complex of ITGA4 + ITGB1
- COL1A2 group -> the complex of ITGA10 + ITGB1
- COL1A2 group -> the complex of ITGA11 + ITGB1
- FN1 -> the complex of ITGAV + ITGB1
- VTN -> the complex of ITGAV + ITGB5
- IBSP -> the complex of ITGAV + ITGB5
- SPP1 -> the complex of ITGAV + ITGB5
- FN1 -> the complex of ITGB6 + ITGAV
- VWF -> the complex of GP9 + GP1BB + GP1BA + GP5
- COL1A2 group -> GP6
- FN1 -> the complex of ITGA5 + ITGB1
- LAMC1 group -> the complex of ITGA6 + ITGB1
- SPP1 -> the complex of ITGAV + ITGB1
- VTN -> the complex of ITGAV + ITGB1
- DSPP -> the complex of ITGAV + ITGB1
- TNXB group -> the complex of ITGB6 + ITGAV
- COL1A2 group -> the complex of ITGB8 + ITGAV
- FN1 -> the complex of ITGB8 + ITGAV
- LAMC1 group -> the complex of ITGB8 + ITGAV
- DSPP -> the complex of ITGB6 + ITGAV
- LAMC1 group -> DAG1
- AGRN -> DAG1
- HSPG2 -> DAG1
- THBS1 group -> CD47
- LAMC1 group -> the complex of ITGA7 + ITGB1
- FN1 -> the complex of ITGA4 + ITGB7
- VTN -> the complex of ITGB8 + ITGAV
- LAMC1 group -> the complex of ITGB4 + ITGA6
- HMMR is linked to Hyaluronic acid via Hyaluronic acid

## Genes
- VWF (138079338): (RefSeq) von Willebrand factor isoform X1 [K03900]
- THBS3 (138074148): thrombospondin 2/3/4/5 [K04659]
- THBS4 (138074291): thrombospondin 2/3/4/5 [K04659]
- COMP (138085333): thrombospondin 2/3/4/5 [K04659]
- THBS2 (138089765): thrombospondin 2/3/4/5 [K04659]
- LAMC1 (138090615): laminin, gamma 1 [K05635]
- LAMB1 (138080142): laminin, beta 1 [K05636]
- LAMA2 (138089558): laminin, alpha 1/2 [K05637]
- LAMA1 (138097481): laminin, alpha 1/2 [K05637]
- FN1 (138076732): fibronectin 1 [K05717]
- ITGB1 (138091723): integrin beta 1 [K05719]
- COL1A2 (138080402): collagen type I alpha [K06236]
- COL1A1 (138083374): collagen type I alpha [K06236]
- COL4A6 (138071118): collagen type IV alpha [K06237]
- COL4A5 (138072038): collagen type IV alpha [K06237]
- COL4A3 (138075613): collagen type IV alpha [K06237]
- COL4A4 (138077026): collagen type IV alpha [K06237]
- COL4A1 (138088977): collagen type IV alpha [K06237]
- COL4A2 (138089130): collagen type IV alpha [K06237]
- COL6A3 (138073802): collagen type VI alpha [K06238]
- COL6A2 (138084875): collagen type VI alpha [K06238]
- COL6A1 (138087086): collagen type VI alpha [K06238]
- COL6A5 (138092747): collagen type VI alpha [K06238]
- COL6A6 (138093124): collagen type VI alpha [K06238]
- LAMA5 (138091145): laminin, alpha 3/5 [K06240]
- LAMA3 (138097545): laminin, alpha 3/5 [K06240]
- LAMA4 (138089627): laminin, alpha 4 [K06241]
- LAMB3 (138090401): laminin, beta 3 [K06244]
- LAMB4 (138079693): laminin, beta 4 [K06245]
- LAMC2 (138090754): laminin, gamma 2 [K06246]
- LAMC3 (138074138): laminin, gamma 3 [K06247]
- CHAD (138084269): chondroadherin [K06248]
- RELN (138079982): reelin [K06249; EC 3.4.21.-]
- SPP1 (138081735): secreted phosphoprotein 1 [K06250]
- VTN (138083155): vitronectin [K06251]
- TNXB (138069705): tenascin [K06252]
- TNC (138081231): tenascin [K06252]
- TNR (138090440): tenascin [K06252]
- TNN (138090848): tenascin [K06252]
- IBSP (138082431): integrin binding sialoprotein [K06253]
- AGRN (138090718): agrin [K06254]
- HSPG2 (138075347): basement membrane-specific heparan sulfate proteoglycan core protein [K06255]
- CD44 (138092416): CD44 antigen [K06256]
- SDC1 (138080798): syndecan 1 [K06257]
- SV2A (138073752): MFS transporter, VNT family, synaptic vesicle glycoprotein 2 [K06258]
- SV2C (138073766): MFS transporter, VNT family, synaptic vesicle glycoprotein 2 [K06258]
- SV2B (138095190): MFS transporter, VNT family, synaptic vesicle glycoprotein 2 [K06258]
- GP5 (138092875): platelet glycoprotein V [K06260]
- GP1BA (138083301): platelet glycoprotein Ib alpha chain [K06261]
- GP1BB (138093604): platelet glycoprotein Ib beta chain [K06262]
- GP9 (138087816): platelet glycoprotein IX [K06263]
- GP6 (138096949): platelet glycoprotein VI [K06264]
- DAG1 (138087008): dystroglycan 1 [K06265]
- CD47 (138073536): CD47 antigen (Rh-related antigen, integrin-associated signal transducer) [K06266]
- HMMR (138085381): hyaluronan-mediated motility receptor [K06267]
- ITGA2B (138083814): integrin alpha 2B [K06476]
- ITGA1 (138094671): integrin alpha 1 [K06480]
- ITGA2 (138094324): integrin alpha 2 [K06481]
- ITGA3 (138083281): integrin alpha 3 [K06482]
- ITGA4 (138076843): integrin alpha 4 [K06483]
- ITGA5 (138077769): integrin alpha 5 [K06484]
- ITGA6 (138076742): integrin alpha 6 [K06485]
- ITGAV (138075964): integrin alpha V [K06487]
- ITGB3 (138083664): integrin beta 3 [K06493]
- ITGB4 (138083857): integrin beta 4 [K06525]
- ITGA7 (138078396): integrin alpha 7 [K06583]
- ITGA8 (138091245): integrin alpha 8 [K06584]
- ITGA9 (138086959): integrin alpha 9 [K06585]
- ITGA10 (138072856): integrin alpha 10 [K06586]
- ITGA11 (138097203): integrin alpha 11 [K06587]
- ITGB5 (138093009): integrin beta 5 [K06588]
- ITGB6 (138075770): integrin beta 6 [K06589]
- ITGB7 (138078301): integrin beta 7 [K06590]
- ITGB8 (138080313): integrin beta 8 [K06591]
- NPNT (138082171): nephronectin [K06824]
- COL9A2 (138073306): collagen type IX alpha [K08131]
- COL9A1 (138088416): collagen type IX alpha [K08131]
- COL9A3 (138091564): collagen type IX alpha [K08131]
- SDC4 (138091259): syndecan 4 [K16338]
- THBS1 (138073694): thrombospondin 1 [K16857]
- COL2A1 (138077713): collagen type II alpha [K19719]
- DMP1 (138082349): dentin matrix acidic phosphoprotein 1 [K23328]
- FRAS1 (138081866): extracelluar matrix protein FRAS1 [K23379]
- FREM1 (138081161): FRAS1-related extracelluar matrix protein 1/2 [K23380]
- FREM2 (138089189): FRAS1-related extracelluar matrix protein 1/2 [K23380]
- DSPP (138082425): dentin sialophosphoprotein [K23573]
- MEPE (138082404): matrix extracellular phosphoglycoprotein [K26442]

The pathway described above: ECM-receptor interaction - Capricornis sumatraensis (Sumatran serow)
KEGG pathway csum04512
Class: Environmental Information Processing > Signaling molecules and interaction

The extracellular matrix (ECM) consists of a complex mixture of structural and functional macromolecules and serves an important role in tissue and organ morphogenesis and in the maintenance of cell and tissue structure and function. Specific interactions between cells and the ECM are mediated by transmembrane molecules, mainly integrins and perhaps also proteoglycans, CD36, or other cell-surface-associated components. These interactions lead to a direct or indirect control of cellular activities such as adhesion, migration, differentiation, proliferation, and apoptosis. In addition, integrins function as mechanoreceptors and provide a force-transmitting physical link between the ECM and the cytoskeleton. Integrins are a family of glycosylated, heterodimeric transmembrane adhesion receptors that consist of noncovalently bound alpha- and beta-subunits.
